Organism: Spirodela polyrhiza
Source: MapMan bin assignment (PLAZA 5.0)

ATPase component (1):
Spipo6G0011700

Component ARP5 (1):
Spipo6G0072700

Component ARP8 (1):
Spipo12G0023800

Component IES6 (1):
Spipo16G0045800

Component IES2 (2):
Spipo20G0014800 Spipo2G0021200

MapMan bin: Chromatin organisation > nucleosome remodeling > INO80 chromatin remodeling complex
Identifier: 12.4.3
Parent bin: Chromatin organisation > nucleosome remodeling
Child terms with annotated genes: Chromatin organisation > nucleosome remodeling > INO80 chromatin remodeling complex > ATPase component Ino80 (1); Chromatin organisation > nucleosome remodeling > INO80 chromatin remodeling complex > component ARP5 (1); Chromatin organisation > nucleosome remodeling > INO80 chromatin remodeling complex > component ARP8 (1); Chromatin organisation > nucleosome remodeling > INO80 chromatin remodeling complex > component IES6 (1); Chromatin organisation > nucleosome remodeling > INO80 chromatin remodeling complex > component IES2 (2)
